Pathway: Butanoate metabolism - Desulfococcus multivorans
KEGG pathway dml00650
Organism: Desulfococcus multivorans (Prokaryotes > Bacteria > Thermodesulfobacteriota > Desulfococcus)
Projected from a reference pathway through KEGG orthologs, so not all of it need apply to this organism.
Class: Metabolism > Carbohydrate metabolism

## GABA (gamma-Aminobutyrate) shunt (module M00027, partly present)
(1) L-Glutamate => 4-Aminobutanoate. L-Glutamate <=> 4-Aminobutanoate + CO2 (R00261, EC 4.1.1.15). Catalysed by glutamate decarboxylase: Dmul_12430.
(2) 4-Aminobutanoate <=> Succinate semialdehyde. Reaction R01648 or R10178. No gene is listed for this step.
(3) Succinate semialdehyde => Succinate. Succinate semialdehyde + NAD+ + H2O <=> Succinate + NADH + H+ (R00713, EC 1.2.1.16). Catalysed by succinate-semialdehyde dehydrogenase / glutarate-semialdehyde dehydrogenase: gabD (Dmul_02660). Alternatively: Succinate semialdehyde + NADP+ + H2O <=> Succinate + NADPH + H+ (R00714, EC 1.2.1.16, 1.2.1.79). Catalysed by succinate-semialdehyde dehydrogenase / glutarate-semialdehyde dehydrogenase: gabD.

## Further reactions
Acetyl-CoA <=> Acetoacetyl-CoA. 2 Acetyl-CoA <=> CoA + Acetoacetyl-CoA (R00238, EC 2.3.1.9). Catalysed by acetyl-CoA C-acetyltransferase: thlA (Dmul_30450), atoB1 (Dmul_00850), atoB2 (Dmul_11540), Dmul_24960, thlA (Dmul_03570), Dmul_24650, Dmul_24750.
(S)-3-Hydroxy-3-methylglutaryl-CoA => Acetoacetate + Acetyl-CoA. (S)-3-Hydroxy-3-methylglutaryl-CoA <=> Acetyl-CoA + Acetoacetate (R01360, EC 4.1.3.4). Catalysed by hydroxymethylglutaryl-CoA lyase: mvaB (Dmul_11690), mvaB (Dmul_01080), hmgL (Dmul_28460).
Acetoacetate => Acetoacetyl-CoA. ATP + Acetoacetate + CoA <=> AMP + Diphosphate + Acetoacetyl-CoA (R01357, EC 6.2.1.16). Catalysed by acetoacetyl-CoA synthetase: acsA6 (Dmul_28430).
Succinate <=> Fumarate. Quinone + Succinate <=> Hydroquinone + Fumarate (R02164, EC 1.3.5.1). Catalysed by succinate dehydrogenase flavoprotein subunit: sdhA (Dmul_27050); succinate dehydrogenase iron-sulfur subunit: sdhB (Dmul_27040); succinate dehydrogenase cytochrome b subunit: sdhC (Dmul_27060).
Pyruvate => (S)-2-Acetolactate. (S)-2-Acetolactate + CO2 <=> 2 Pyruvate (R00226, EC 2.2.1.6). Catalysed by acetolactate synthase I/II/III large subunit: ilvI (Dmul_23500); acetolactate synthase I/III small subunit: ilvH (Dmul_23510).
Pyruvate => Acetyl-CoA. 2 Reduced ferredoxin + Acetyl-CoA + CO2 + 2 H+ <=> 2 Oxidized ferredoxin + Pyruvate + CoA (R01196, EC 1.2.7.1, 1.2.7.11). Catalysed by pyruvate ferredoxin oxidoreductase alpha subunit: porA (Dmul_18550); pyruvate ferredoxin oxidoreductase beta subunit: porB (Dmul_18540); pyruvate ferredoxin oxidoreductase gamma subunit: porC (Dmul_18570); 2-oxoglutarate/2-oxoacid ferredoxin oxidoreductase subunit alpha: korA1 (Dmul_01970), korA3 (Dmul_14930), korA4 (Dmul_17100), vorB (Dmul_25150), korA2 (Dmul_02830); 2-oxoglutarate/2-oxoacid ferredoxin oxidoreductase subunit beta: korB3 (Dmul_14940), korB1 (Dmul_01980), korB4 (Dmul_17090), vorA (Dmul_25160), korB2 (Dmul_02820); pyruvate-ferredoxin/flavodoxin oxidoreductase: por (Dmul_18340).
Butanoic acid => Butanoyl-CoA. ATP + Butanoic acid + CoA <=> AMP + Diphosphate + Butanoyl-CoA (R01176, EC 6.2.1.2). Catalysed by medium-chain acyl-CoA synthetase: acsA1 (Dmul_11310).
Crotonoyl-CoA <=> (S)-3-Hydroxybutanoyl-CoA. (S)-3-Hydroxybutanoyl-CoA <=> Crotonoyl-CoA + H2O (R03026, EC 4.2.1.150). Catalysed by short-chain-enoyl-CoA hydratase: echA2 (Dmul_28480), crt2 (Dmul_22980), crt1 (Dmul_20840).
(S)-3-Hydroxybutanoyl-CoA <=> Acetoacetyl-CoA. (S)-3-Hydroxybutanoyl-CoA + NAD+ <=> Acetoacetyl-CoA + NADH + H+ (R01975, EC 1.1.1.35). Catalysed by 3-hydroxyacyl-CoA dehydrogenase: hbd6 (Dmul_39300); 3-hydroxyacyl-CoA dehydrogenase: fadB (Dmul_09220).
(S)-3-Hydroxybutanoyl-CoA <=> Acetoacetyl-CoA. (S)-3-Hydroxybutanoyl-CoA + NADP+ <=> Acetoacetyl-CoA + NADPH + H+ (R01976, EC 1.1.1.157). Catalysed by 3-hydroxybutyryl-CoA dehydrogenase: hbd1 (Dmul_03550), hbd3 (Dmul_24340), hbd4 (Dmul_24660), hbd5 (Dmul_24730), hbd2 (Dmul_11550), hbd6.
(R)-3-Hydroxybutanoyl-CoA <=> Crotonoyl-CoA. (R)-3-Hydroxybutanoyl-CoA <=> Crotonoyl-CoA + H2O (R03027, EC 4.2.1.55). Catalysed by 3-hydroxybutyryl-CoA dehydratase: Dmul_05700, maoC (Dmul_35980).
(R)-3-Hydroxybutanoyl-CoA <=> Poly-beta-hydroxybutyrate. n (R)-3-Hydroxybutanoyl-CoA <=> Poly-beta-hydroxybutyrate + n CoA (R04254, EC 2.3.1.304). Catalysed by poly[(R)-3-hydroxyalkanoate] polymerase subunit PhaC: phbC (Dmul_15280), phbC (Dmul_05680); poly[(R)-3-hydroxyalkanoate] polymerase subunit PhaE: phaE (Dmul_05670).
2-Hydroxyglutarate <=> 2-Hydroxyglutaryl-CoA. Acetyl-CoA + 2-Hydroxyglutarate <=> Acetate + 2-Hydroxyglutaryl-CoA (R04000, EC 2.8.3.12). Catalysed by glutaconate CoA-transferase, subunit A: gctA (Dmul_22890), catI (Dmul_24380); glutaconate CoA-transferase, subunit B: gctB (Dmul_22880), catJ (Dmul_24390).
Glutaconyl-1-CoA => Crotonoyl-CoA. Glutaconyl-1-CoA <=> Crotonoyl-CoA + CO2 (R03028, EC 7.2.4.5). Catalysed by glutaconyl-CoA decarboxylase subunit alpha: gcdA (Dmul_25060); carboxybiotin decarboxylase: oadB1 (Dmul_03490), gcdB (Dmul_25040), oadB2 (Dmul_10450); glutaconyl-CoA/methylmalonyl-CoA decarboxylase subunit gamma: gcdC (Dmul_03510).
Succinyl-CoA <=> Succinate. Succinyl-CoA + Acetate <=> Acetyl-CoA + Succinate (R10343, EC 2.8.3.18). Catalysed by succinyl-CoA:acetate CoA-transferase: cat1 (Dmul_38090).
